Phospholipid metabolism in Paenisporosarcina antarctica

Class: Lipid metabolism. Proteins placed by automatic annotation (unreviewed entries).

Member: acyl phosphate:glycerol-3-phosphate acyltransferase (EC 2.3.1.275). Genes: plsY (E2636_07940, A0A4P6ZY12), plsY (E2636_13970, A0A4P7A087), plsY (E2636_14310, A0A4P7A4N2)
  an acyl phosphate + sn-glycerol 3-phosphate = a 1-acyl-sn-glycero-3-phosphate + phosphate [RHEA:34075]
Member: phosphate acyltransferase (EC 2.3.1.274). Genes: plsX (E2636_10240, A0A4P6ZYJ8)
  a fatty acyl-[ACP] + phosphate = an acyl phosphate + holo-[ACP] [RHEA:42292]
